UMP biosynthesis via de novo pathway in Terrabacter aerolatus

Class: Pyrimidine metabolism. Proteins placed by automatic annotation (unreviewed entries).

Sub-pathway: (S)-dihydroorotate from bicarbonate
Step 1 of 3: carbamoyl-phosphate synthase (glutamine-hydrolyzing) (EC 6.3.5.5); glutaminase (EC 3.5.1.2). Genes: carA (TAE01_32450, A0A512D4N1)
  hydrogencarbonate + L-glutamine + 2 ATP + H2O = carbamoyl phosphate + L-glutamate + 2 ADP + phosphate + 2 H(+) [RHEA:18633]
  L-glutamine + H2O = L-glutamate + NH4(+) [RHEA:15889]
Step 1 of 3: carbamoyl-phosphate synthase (glutamine-hydrolyzing) (EC 6.3.5.5); carbamoyl-phosphate synthase (ammonia) (EC 6.3.4.16). Genes: carB (TAE01_32440, A0A512D4N8)
  hydrogencarbonate + L-glutamine + 2 ATP + H2O = carbamoyl phosphate + L-glutamate + 2 ADP + phosphate + 2 H(+) [RHEA:18633]
  hydrogencarbonate + NH4(+) + 2 ATP = carbamoyl phosphate + 2 ADP + phosphate + 2 H(+) [RHEA:18029]
Step 2 of 3: aspartate carbamoyltransferase (EC 2.1.3.2). Genes: pyrB (TAE01_32470, A0A512D4Q7)
  carbamoyl phosphate + L-aspartate = N-carbamoyl-L-aspartate + phosphate + H(+) [RHEA:20013]
Step 3 of 3: dihydroorotase (EC 3.5.2.3). Genes: pyrC (TAE01_32460, A0A512D4P6)
  (S)-dihydroorotate + H2O = N-carbamoyl-L-aspartate + H(+) [RHEA:24296]

Sub-pathway: UMP from orotate
Step 1 of 2: orotate phosphoribosyltransferase (EC 2.4.2.10). Genes: pyrE_1 (TAE01_03170, A0A512CWD0), pyrE_2 (TAE01_38830, A0A512D6H1)
  orotidine 5'-phosphate + diphosphate = orotate + 5-phospho-alpha-D-ribose 1-diphosphate [RHEA:10380]
Step 2 of 2: orotidine-5'-phosphate decarboxylase (EC 4.1.1.23). Genes: pyrF (TAE01_32410, A0A512D4N9)
  orotidine 5'-phosphate + H(+) = UMP + CO2 [RHEA:11596]

Not placed at a step:
Member. Genes: pyrD (TAE01_32420, A0A512D4P5)
  (S)-dihydroorotate + A = orotate + AH2 [RHEA:18073]
